MapMan bin: Protein biosynthesis > ribosome biogenesis > large ribosomal subunit (LSU) > LSU processome
Species: Aegilops tauschii
Database: MapMan bin assignment (PLAZA 5.0)
Identifier: 17.1.2.2
Parent bin: Protein biosynthesis > ribosome biogenesis > large ribosomal subunit (LSU)
Child terms with annotated genes: Protein biosynthesis > ribosome biogenesis > large ribosomal subunit (LSU) > LSU processome > pre-60S ribosomal subunit nuclear assembly (21); Protein biosynthesis > ribosome biogenesis > large ribosomal subunit (LSU) > LSU processome > pre-60S ribosomal subunit nuclear export (10); Protein biosynthesis > ribosome biogenesis > large ribosomal subunit (LSU) > LSU processome > 60S ribosomal subunit cytoplasmic maturation (11)

Protein biosynthesis > ribosome biogenesis > large ribosomal subunit (LSU) > LSU processome > pre-60S ribosomal subunit nuclear assembly (21):
- AET1Gv20149300
- AET1Gv20214300
- AET1Gv20571800
- AET1Gv21045800
- AET2Gv20195900
- AET2Gv20370300
- AET2Gv20372100
- AET2Gv20485600
- AET4Gv20037200
- AET4Gv20069300
- AET4Gv20442900
- AET5Gv20098100
- AET5Gv20515200
- AET5Gv20838900
- AET5Gv21036700
- AET6Gv20025100
- AET6Gv20423700
- AET7Gv20207100
- AET7Gv20321400
- AET7Gv20417300
- AET7Gv20883300

Protein biosynthesis > ribosome biogenesis > large ribosomal subunit (LSU) > LSU processome > pre-60S ribosomal subunit nuclear export (10):
- AET1Gv20368400
- AET1Gv20392800
- AET1Gv20422100
- AET1Gv20498700
- AET1Gv20557400
- AET4Gv20076000
- AET5Gv20061900
- AET5Gv20262800
- AET5Gv20392000
- AET6Gv20560300

Protein biosynthesis > ribosome biogenesis > large ribosomal subunit (LSU) > LSU processome > 60S ribosomal subunit cytoplasmic maturation (11):
- AET2Gv20017200
- AET2Gv20224000
- AET2Gv20303100
- AET2Gv20939200
- AET3Gv20432400
- AET4Gv20755300
- AET5Gv20097700
- AET5Gv20869300
- AET5Gv20874400
- AET6Gv20722200
- AET7Gv21045900
